Organism: Epichloe festucae Fl1. Proteins placed by automatic annotation (unreviewed entries).

Other members. Genes: C2857_005379 (A0A7S9KKX8), RBX1 (C2857_001953, A0A7S9KNB9), C2857_006471 (A0A7S9KQ32), C2857_007062 (A0A7S9KQE6), RSP5 (C2857_007251, A0A7S9KQM5), C2857_003523 (A0A7S9KS52), BRE1 (C2857_006009, A0A7S9KT64), SCON3 (C2857_006230, A0A7S9KTC4), C2857_006279 (A0A7S9KTC8), C2857_001730 (A0A7S9KUC8), C2857_002836 (A0A7S9PTN3), C2857_002331 (A0A7U3Q1N5), C2857_002859 (A0A7U3Q1U1), C2857_004899 (A0A7U3Q2L9), C2857_002081 (A0A7U3SN21)

Pathway: protein ubiquitination (protein modification) in Epichloe festucae Fl1.
